Organism: Taphrina deformans PYCC 5710. Proteins placed by automatic annotation (unreviewed entries).

Sub-pathway: (R)-pantoate from 3-methyl-2-oxobutanoate
Step 1 of 2: 3-methyl-2-oxobutanoate hydroxymethyltransferase (EC 2.1.2.11). Genes: TAPDE_002989 (R4XB88)
  (6R)-5,10-methylene-5,6,7,8-tetrahydrofolate + 3-methyl-2-oxobutanoate + H2O = 2-dehydropantoate + (6S)-5,6,7,8-tetrahydrofolate [RHEA:11824]

Sub-pathway: (R)-pantothenate from (R)-pantoate and beta-alanine
Step 1 of 1: pantoate--beta-alanine ligase (AMP-forming) (EC 6.3.2.1). Genes: TAPDE_003360 (R4XBE5)
  (R)-pantoate + beta-alanine + ATP = (R)-pantothenate + AMP + diphosphate + H(+) [RHEA:10912]

Pathway: (R)-pantothenate biosynthesis (cofactor biosynthesis) in Taphrina deformans PYCC 5710.
